# Protein biosynthesis > ribosome biogenesis > small ribosomal subunit (SSU) > SSU proteome > component RPSa

Organism: Lolium perenne
Source: MapMan bin assignment (PLAZA 5.0)

Genes assigned to this bin (4):
- V3.Lp_chr2_0G5018
- V3.Lp_chr4_0G17946
- V3.Lp_chr4_0G25112
- V3.Lp_chr6_0G11362

Identifier: 17.1.3.1.1
Parent bin: Protein biosynthesis > ribosome biogenesis > small ribosomal subunit (SSU) > SSU proteome
